Organism: Agrilus planipennis. Proteins placed by automatic annotation (unreviewed entries).

Sub-pathway: D-glyceraldehyde 3-phosphate and glycerone phosphate from D-glucose
Step 1 of 4: hexokinase (EC 2.7.1.1); glucokinase (EC 2.7.1.2); mannokinase (EC 2.7.1.7). Genes: LOC108740588 (A0A7F5R8M1)
  D-glucose + ATP = D-glucose 6-phosphate + ADP + H(+) [RHEA:17825]
  a D-hexose + ATP = a D-hexose 6-phosphate + ADP + H(+) [RHEA:22740]
  D-fructose + ATP = D-fructose 6-phosphate + ADP + H(+) [RHEA:16125]
  D-mannose + ATP = D-mannose 6-phosphate + ADP + H(+) [RHEA:11028]
Step 2 of 4: glucose-6-phosphate isomerase (EC 5.3.1.9). Genes: LOC108742400 (A0A7F5R876)
  alpha-D-glucose 6-phosphate = beta-D-fructose 6-phosphate [RHEA:11816]
Step 3 of 4: 6-phosphofructokinase (EC 2.7.1.11). Genes: LOC108742336 (A0A1W4XJQ8), LOC108742331 (A0A7F5R8I0)
  beta-D-fructose 6-phosphate + ATP = beta-D-fructose 1,6-bisphosphate + ADP + H(+) [RHEA:16109]
Step 4 of 4: fructose-bisphosphate aldolase (EC 4.1.2.13). Genes: LOC108744533 (A0A1W4XTV7), LOC108732624 (A0A7F5RE98)
  beta-D-fructose 1,6-bisphosphate = D-glyceraldehyde 3-phosphate + dihydroxyacetone phosphate [RHEA:14729]

Sub-pathway: D-glyceraldehyde 3-phosphate from glycerone phosphate
Step 1 of 1: triose-phosphate isomerase (EC 5.3.1.1). Genes: LOC108738512 (A0A7F5RGU3)
  D-glyceraldehyde 3-phosphate = dihydroxyacetone phosphate [RHEA:18585]

Sub-pathway: pyruvate from D-glyceraldehyde 3-phosphate
Step 1 of 5: glyceraldehyde-3-phosphate dehydrogenase (phosphorylating) (EC 1.2.1.12); glyceraldehyde-3-phosphate dehydrogenase (NAD(P)(+)) (phosphorylating) (EC 1.2.1.59). Genes: LOC108736451 (A0A1W4WKG1), LOC108737826 (A0A1W4WRA1)
  D-glyceraldehyde 3-phosphate + phosphate + NAD(+) = (2R)-3-phospho-glyceroyl phosphate + NADH + H(+) [RHEA:10300]
Step 2 of 5: phosphoglycerate kinase (EC 2.7.2.3). Genes: LOC108734523 (A0A1W4WCB9)
  (2R)-3-phosphoglycerate + ATP = (2R)-3-phospho-glyceroyl phosphate + ADP [RHEA:14801]
Step 5 of 5: pyruvate kinase (EC 2.7.1.40). Genes: LOC108743833 (A0A1W4XFM4), LOC108743831 (A0A1W4XFZ9)
  pyruvate + ATP = phosphoenolpyruvate + ADP + H(+) [RHEA:18157]

Not placed at a step:
Other members. Genes: LOC108736777 (A0A1W4WXQ7), LOC108739020 (A0A1W4X713), LOC108739654 (A0A1W4X9S9)

Pathway: glycolysis (carbohydrate degradation) in Agrilus planipennis.
